Nitrogen metabolism in Acinetobacter baumannii AB31
Subsystem of AGORA2 Acinetobacter baumannii AB31, a genome-scale metabolic model of Acinetobacter baumannii AB31, version 2.01. It holds 3 reactions and 2 genes.

1. nitric oxide dioxygenase (NODOx), EC 1.14.12.17
   Nicotinamide adenine dinucleotide - reduced + 2 Nitric oxide + 2 O2 -> proton + Nicotinamide adenine dinucleotide + 2 Nitrate  (cytosol)
   Genes: Acinetobacter_baumannii_AB31__.RAST.CDS.3178
   MetaNetX MNXR3849

2. nitric oxide dioxygenase (NODOy), EC 1.14.12.17
   Nicotinamide adenine dinucleotide phosphate - reduced + 2 Nitric oxide + 2 O2 -> proton + Nicotinamide adenine dinucleotide phosphate + 2 Nitrate  (cytosol)
   Genes: Acinetobacter_baumannii_AB31__.RAST.CDS.3178
   MetaNetX MNXR3850

3. Ureidoglycolate hydrolase (UGLYCH), EC 3.5.3.19
   Water + 2 proton + (-)-Ureidoglycolate -> Carbon dioxide + glyoxylate + 2 Ammonium  (cytosol)
   Genes: Acinetobacter_baumannii_AB31__.RAST.CDS.3442
   MetaNetX MNXR84388

Genes: Acinetobacter_baumannii_AB31__.RAST.CDS.3178, Acinetobacter_baumannii_AB31__.RAST.CDS.3442